AGORA2 Kingella oralis ATCC 51147: Glycerophospholipid metabolism
Organism: Kingella oralis ATCC 51147
131 reactions and 18 genes.
Reactions are grouped by the subsystem they have in other AGORA2 strains.

1. 14-methyl-hexa-decanoyl-ACP[acyl-carrier-protein] transferase, EC 2.3.1.180
   14-methyl-hexa-decanoyl-ACP + CoA ⇌ acyl carrier protein + fa12coa,Anteiso-C17:0 CoA Anteisoheptadecanoyl-CoA  (cytoplasm)
   Genes: g.2656.peg.446
   MetaNetX MNXR53361

2. 2-methylbutanoyl-CoA[acyl-carrier-protein] transferase, EC 2.3.1.180
   2-methylbutanoyl-CoA(4-) + acyl carrier protein ⇌ 2-methylbutanoyl-ACP,2-methylbutyryl-ACP + CoA  (cytoplasm)
   Genes: g.2656.peg.446
   MetaNetX MNXR53357

3. 12-methyl-tetra-decanoyl-ACP[acyl-carrier-protein] transferase, EC 2.3.1.180
   12-methyl-tetra-decanoyl-ACP + CoA ⇌ acyl carrier protein + fa4coa,Anteiso-C15:0 CoA Anteisopentadecanoyl-CoA  (cytoplasm)
   Genes: g.2656.peg.446
   MetaNetX MNXR53360

4. 2-methylpropionyl-CoA[acyl-carrier-protein] transferase, EC 2.3.1.180
   acyl carrier protein + isobutyryl-CoA(4-) ⇌ 2-methylpropionyl-ACP,isobutyryl-ACP + CoA  (cytoplasm)
   Genes: g.2656.peg.446
   MetaNetX MNXR53359

5. 14-methyl-pentadecanoyl-ACP[acyl-carrier-protein] transferase, EC 2.3.1.180
   14-methyl-pentadecanoyl-ACP + CoA ⇌ acyl carrier protein + fa6coa,Iso-C16:0 CoA Isohexadecanoyl-CoA  (cytoplasm)
   Genes: g.2656.peg.446
   MetaNetX MNXR53365

6. 15-methyl-hexa-decanoyl-ACP[acyl-carrier-protein] transferase, EC 2.3.1.180
   15-methyl-hexa-decanoyl-ACP + CoA ⇌ acyl carrier protein + fa11coa, Iso-C17:0 CoA Isoheptadecanoyl-CoA  (cytoplasm)
   Genes: g.2656.peg.446
   MetaNetX MNXR53363

7. 13-methyl-tetra-decanoyl-ACP[acyl-carrier-protein] transferase, EC 2.3.1.180
   13-methyl-tetra-decanoyl-ACP + CoA ⇌ acyl carrier protein + fa3coa,Iso-C15:0 CoA Isopentadecanoyl-CoA  (cytoplasm)
   Genes: g.2656.peg.446
   MetaNetX MNXR53362

8. 12-methyl-tridecanoyl-ACP[acyl-carrier-protein] transferase, EC 2.3.1.180
   12-methyl-tridecanoyl-ACP + CoA ⇌ acyl carrier protein + fa1coa,Iso-C14:0 CoA Isotetradecanoyl-CoA  (cytoplasm)
   Genes: g.2656.peg.446
   MetaNetX MNXR53364

9. 3-methylbutanoyl-CoA[acyl-carrier-protein] transferase, EC 2.3.1.180
   acyl carrier protein + Isovaleryl-CoA ⇌ 3-methylbutanoyl-ACP,isovaleryl-ACP + CoA  (cytoplasm)
   Genes: g.2656.peg.446
   MetaNetX MNXR53358

10. hexadecanoyl-ACP[acyl-carrier-protein] transferase, EC 2.3.1.180
   CoA + Palmitoyl-ACP (n-C16:0ACP) ⇌ acyl carrier protein + Palmitoyl-CoA (n-C16:0CoA)  (cytoplasm)
   Genes: g.2656.peg.446
   MetaNetX MNXR78083

11. stearyl-ACP[acyl-carrier-protein] transferase, EC 2.3.1.180
   CoA + Octadecanoyl-ACP (n-C18:0ACP) ⇌ acyl carrier protein + Stearoyl-CoA (n-C18:0CoA)  (cytoplasm)
   Genes: g.2656.peg.446
   MetaNetX MNXR53368

12. tetradecanoyl-ACP[acyl-carrier-protein] transferase, EC 2.3.1.180
   CoA + Myristoyl-ACP (n-C14:0ACP) ⇌ acyl carrier protein + Tetradecanoyl-CoA (n-C14:0CoA)  (cytoplasm)
   Genes: g.2656.peg.446
   MetaNetX MNXR53366

13. myristoyl-1-acylglycerol-3-phosphate O-acyltransferase, EC 2.3.1.51
   1-tetradecanoyl-sn-glycerol 3-phosphate + Tetradecanoyl-CoA (n-C14:0CoA) → CoA + 1,2-ditetradecanoyl-sn-glycerol 3-phosphate  (cytoplasm)
   Genes: g.2656.peg.1227 or g.2656.peg.1882 or g.2656.peg.2316
   MetaNetX MNXR94333

14. CDP-diacylglycerol synthetase (n-C14:0), EC 2.7.7.41
   CTP + H+ + 1,2-ditetradecanoyl-sn-glycerol 3-phosphate → CDP-1,2-ditetradecanoylglycerol + Diphosphate  (cytoplasm)
   Genes: g.2656.peg.1435 or g.2656.peg.51
   MetaNetX MNXR82152

15. Phosphatidylglycerol synthase (n-C14:0), EC 2.7.8.5
   CDP-1,2-ditetradecanoylglycerol + Glycerol 3-phosphate → CMP + H+ + Phosphatidylglycerophosphate (ditetradecanoyl, n-C14:0)  (cytoplasm)
   Genes: g.2656.peg.2390
   MetaNetX MNXR69693

16. phosphatidylglycerol phosphate phosphatase (n-C14:0), EC 3.1.3.27
   H2O + Phosphatidylglycerophosphate (ditetradecanoyl, n-C14:0) → Phosphatidylglycerol (ditetradecanoyl, n-C14:0) + phosphate  (cytoplasm)
   Genes: g.2656.peg.1383
   MetaNetX MNXR94243

17. myristoyl-cardiolipin synthase, EC 2.7.8.-
   2 Phosphatidylglycerol (ditetradecanoyl, n-C14:0) ⇌ cardiolipin (tetratetradecanoyl, n-C14:0) + Glycerol  (cytoplasm)
   Genes: g.2656.peg.558 or g.2656.peg.2501
   MetaNetX MNXR94338

18. palmitoyl-cardiolipin synthase, EC 2.7.8.-
   2 Phosphatidylglycerol (dihexadecanoyl, n-C16:0) ⇌ cardiolipin (tetrahexadecanoyl, n-C16:0) + Glycerol  (cytoplasm)
   Genes: g.2656.peg.2501 or g.2656.peg.558
   MetaNetX MNXR80553

19. stearoyl-cardiolipin synthase, EC 2.7.8.-
   2 Phosphatidylglycerol (dioctadecanoyl, n-C18:0) ⇌ cardiolipin (tetraoctadecanoyl, n-C18:0) + Glycerol  (cytoplasm)
   Genes: g.2656.peg.558 or g.2656.peg.2501
   MetaNetX MNXR80555

20. anteisopentadecanoyl-cardiolipin synthase, EC 2.7.8.-
   2 Phosphatidylglycerol (12-methyl-tetradecanoyl, anteiso-C15) ⇌ cardiolipin (12-methyl-tetradecanoyl, anteiso-C15) + Glycerol  (cytoplasm)
   Genes: g.2656.peg.2501 or g.2656.peg.558
   MetaNetX MNXR80560

21. anteisoheptadecanoyl-cardiolipin synthase, EC 2.7.8.-
   2 Phosphatidylglycerol (14-methyl-hexadecanoyl, anteiso-C17) ⇌ cardiolipin (14-methyl-hexadecanoyl, anteiso-C17) + Glycerol  (cytoplasm)
   Genes: g.2656.peg.558 or g.2656.peg.2501
   MetaNetX MNXR80557

22. isotetradecanoyl-cardiolipin synthase, EC 2.7.8.-
   2 Phosphatidylglycerol (12-methyltridecanoyl, iso-C14) ⇌ cardiolipin (12-methyl-tridecanoyl, iso-C14) + Glycerol  (cytoplasm)
   Genes: g.2656.peg.558 or g.2656.peg.2501
   MetaNetX MNXR80558

23. isopentadecanoyl-cardiolipin synthase, EC 2.7.8.-
   2 Phosphatidylglycerol (13-methyltetradecanoyl, iso-C15) ⇌ cardiolipin (13-methyl-tetradecanoyl, iso-C15) + Glycerol  (cytoplasm)
   Genes: g.2656.peg.558 or g.2656.peg.2501
   MetaNetX MNXR80559

24. isohexadecanoyl-cardiolipin synthase, EC 2.7.8.-
   2 Phosphatidylglycerol (14-methylpentadecanoyl, iso-C16) ⇌ cardiolipin (14-methyl-pentadecanoyl, iso-C16) + Glycerol  (cytoplasm)
   Genes: g.2656.peg.558 or g.2656.peg.2501
   MetaNetX MNXR80561

25. isoheptadecanoyl-cardiolipin synthase, EC 2.7.8.-
   2 Phosphatidylglycerol (15-methyl-hexadecanoyl, iso-C17) ⇌ cardiolipin (15-methyl-hexadecanoyl, iso-C17) + Glycerol  (cytoplasm)
   Genes: g.2656.peg.2501 or g.2656.peg.558
   MetaNetX MNXR80556

26. Phosphatidylserine syntase (n-C14:0), EC 2.7.8.8
   CDP-1,2-ditetradecanoylglycerol + L-serine → CMP + H+ + phosphatidylserine (ditetradecanoyl, n-C14:0)  (cytoplasm)
   Genes: g.2656.peg.2958
   MetaNetX MNXR69813

27. Phosphatidylserine decarboxylase (n-C14:0), EC 4.1.1.65
   H+ + phosphatidylserine (ditetradecanoyl, n-C14:0) → CO2 + phosphatidylethanolamine (ditetradecanoyl, n-C14:0)  (cytoplasm)
   Genes: g.2656.peg.13 or g.2656.peg.2527
   MetaNetX MNXR69802

28. stearoyl-1-acylglycerol-3-phosphate O-acyltransferase, EC 2.3.1.51
   1-octadecanoyl-sn-glycerol 3-phosphate + Stearoyl-CoA (n-C18:0CoA) → CoA + 1,2-dioctadecanoyl-sn-glycerol 3-phosphate  (cytoplasm)
   Genes: g.2656.peg.2316 or g.2656.peg.1227 or g.2656.peg.1882
   MetaNetX MNXR94334

29. CDP-diacylglycerol synthetase (n-C18:0), EC 2.7.7.41
   CTP + H+ + 1,2-dioctadecanoyl-sn-glycerol 3-phosphate → CDP-1,2-dioctadecanoylglycerol + Diphosphate  (cytoplasm)
   Genes: g.2656.peg.1435 or g.2656.peg.51
   MetaNetX MNXR82154

30. Phosphatidylglycerol synthase (n-C18:0), EC 2.7.8.5
   CDP-1,2-dioctadecanoylglycerol + Glycerol 3-phosphate → CMP + H+ + Phosphatidylglycerophosphate (dioctadecanoyl, n-C18:0)  (cytoplasm)
   Genes: g.2656.peg.2390
   MetaNetX MNXR69698

31. phosphatidylglycerol phosphate phosphatase (n-C18:0), EC 3.1.3.27
   H2O + Phosphatidylglycerophosphate (dioctadecanoyl, n-C18:0) → Phosphatidylglycerol (dioctadecanoyl, n-C18:0) + phosphate  (cytoplasm)
   Genes: g.2656.peg.1383
   MetaNetX MNXR69686

32. Phosphatidylserine syntase (n-C18:0), EC 2.7.8.8
   CDP-1,2-dioctadecanoylglycerol + L-serine → CMP + H+ + phosphatidylserine (dioctadecanoyl, n-C18:0)  (cytoplasm)
   Genes: g.2656.peg.2958
   MetaNetX MNXR69817

33. Phosphatidylserine decarboxylase (n-C18:0), EC 4.1.1.65
   H+ + phosphatidylserine (dioctadecanoyl, n-C18:0) → CO2 + phosphatidylethanolamine (dioctadecanoyl, n-C18:0)  (cytoplasm)
   Genes: g.2656.peg.13 or g.2656.peg.2527
   MetaNetX MNXR69806

34. palmitoyl-1-acylglycerol-3-phosphate O-acyltransferase, EC 2.3.1.51
   1-hexadecanoyl-sn-glycerol 3-phosphate + Palmitoyl-CoA (n-C16:0CoA) → CoA + 1,2-dihexadecanoyl-sn-glycerol 3-phosphate  (cytoplasm)
   Genes: g.2656.peg.1882 or g.2656.peg.1227 or g.2656.peg.2316
   MetaNetX MNXR94332

35. CDP-diacylglycerol synthetase (n-C16:0), EC 2.7.7.41
   CTP + H+ + 1,2-dihexadecanoyl-sn-glycerol 3-phosphate → CDP-1,2-dihexadecanoylglycerol + Diphosphate  (cytoplasm)
   Genes: g.2656.peg.1435 or g.2656.peg.51
   MetaNetX MNXR82153

36. Phosphatidylglycerol synthase (n-C16:0), EC 2.7.8.5
   CDP-1,2-dihexadecanoylglycerol + Glycerol 3-phosphate → CMP + H+ + Phosphatidylglycerophosphate (dihexadecanoyl, n-C16:0)  (cytoplasm)
   Genes: g.2656.peg.2390
   MetaNetX MNXR69695

37. phosphatidylglycerol phosphate phosphatase (n-C16:0), EC 3.1.3.27
   H2O + Phosphatidylglycerophosphate (dihexadecanoyl, n-C16:0) → Phosphatidylglycerol (dihexadecanoyl, n-C16:0) + phosphate  (cytoplasm)
   Genes: g.2656.peg.1383
   MetaNetX MNXR69683

38. Phosphatidylserine syntase (n-C16:0), EC 2.7.8.8
   CDP-1,2-dihexadecanoylglycerol + L-serine → CMP + H+ + phosphatidylserine (dihexadecanoyl, n-C16:0)  (cytoplasm)
   Genes: g.2656.peg.2958
   MetaNetX MNXR69815

39. Phosphatidylserine decarboxylase (n-C16:0), EC 4.1.1.65
   H+ + phosphatidylserine (dihexadecanoyl, n-C16:0) → CO2 + phosphatidylethanolamine (dihexadecanoyl, n-C16:0)  (cytoplasm)
   Genes: g.2656.peg.13 or g.2656.peg.2527
   MetaNetX MNXR69804

40. isotetradecanoyl-1-acylglycerol-3-phosphate O-acyltransferase, EC 2.3.1.51
   1-isotetradecanoyl-sn-glycerol 3-phosphate (12-methyl-tridecanoyl, iso-C14) + fa1coa,Iso-C14:0 CoA Isotetradecanoyl-CoA → CoA + H+ + 1,2-diisotetradecanoyl-sn-glycerol 3-phosphate (12-methyl-tridecanoyl, iso-C14)  (cytoplasm)
   Genes: g.2656.peg.1882 or g.2656.peg.1227 or g.2656.peg.2316
   MetaNetX MNXR28673

41. isotetradecanoyl-phosphatidate cytidylyltransferase, EC 2.7.7.41
   CTP + H+ + 1,2-diisotetradecanoyl-sn-glycerol 3-phosphate (12-methyl-tridecanoyl, iso-C14) → CDP-1,2-diisotetradecanoylglycerol (12-methyl-tridecanoyl, iso-C14) + Diphosphate  (cytoplasm)
   Genes: g.2656.peg.51 or g.2656.peg.1435
   MetaNetX MNXR80503

42. isotetradecanoyl-CDPdiacylglycerolsn-glycerol-3-phosphate 3-phosphatidyltransferase, EC 2.7.8.5
   CDP-1,2-diisotetradecanoylglycerol (12-methyl-tridecanoyl, iso-C14) + Glycerol 3-phosphate → CMP + H+ + Phosphatidylglycerophosphate (12-methyltridecanoyl, iso-C14)  (cytoplasm)
   Genes: g.2656.peg.2390
   MetaNetX MNXR28718

43. isotetradecanoyl-Phosphatidylglycerophosphate phosphohydrolase, EC 3.1.3.27
   H2O + Phosphatidylglycerophosphate (12-methyltridecanoyl, iso-C14) → Phosphatidylglycerol (12-methyltridecanoyl, iso-C14) + phosphate  (cytoplasm)
   Genes: g.2656.peg.1383
   MetaNetX MNXR28724

44. isotetradecanoyl-CDPdiacylglycerol-serine O-phosphatidyltransferase, EC 2.7.8.8
   CDP-1,2-diisotetradecanoylglycerol (12-methyl-tridecanoyl, iso-C14) + L-serine → CMP + H+ + Phosphatidylserine (12-methyl-tridecanoyl, iso-C14)  (cytoplasm)
   Genes: g.2656.peg.2958
   MetaNetX MNXR28685

45. isotetradecanoyl-phosphatidylserine decarboxylase, EC 4.1.1.65
   H+ + Phosphatidylserine (12-methyl-tridecanoyl, iso-C14) → CO2 + Phosphatidylethanolamine (12-methyl-tridecanoyl, iso-C14)  (cytoplasm)
   Genes: g.2656.peg.2527 or g.2656.peg.13
   MetaNetX MNXR28691

46. isotetradecanoyl-glycerol-3-phosphate O-acyltransferase, EC 2.3.1.15
   Glycerol 3-phosphate + H+ + fa1coa,Iso-C14:0 CoA Isotetradecanoyl-CoA → 1-isotetradecanoyl-sn-glycerol 3-phosphate (12-methyl-tridecanoyl, iso-C14) + CoA  (cytoplasm)
   Genes: g.2656.peg.2739 and g.2656.peg.2179
   MetaNetX MNXR28664

47. isopentadecanoyl-1-acylglycerol-3-phosphate O-acyltransferase, EC 2.3.1.51
   1-isopentadecanoyl-sn-glycerol 3-phosphate (13-methyl-tetradecanoyl, iso-C15) + fa3coa,Iso-C15:0 CoA Isopentadecanoyl-CoA → CoA + H+ + 1,2-diisopentadecanoyl-sn-glycerol 3-phosphate (13-methyl-tetradecanoyl, iso-C15)  (cytoplasm)
   Genes: g.2656.peg.2316 or g.2656.peg.1882 or g.2656.peg.1227
   MetaNetX MNXR28674

48. isopentadecanoyl-phosphatidate cytidylyltransferase, EC 2.7.7.41
   CTP + H+ + 1,2-diisopentadecanoyl-sn-glycerol 3-phosphate (13-methyl-tetradecanoyl, iso-C15) → CDP-1,2-diisopentadecanoylglycerol (13-methyl-tetradecanoyl, iso-C15) + Diphosphate  (cytoplasm)
   Genes: g.2656.peg.51 or g.2656.peg.1435
   MetaNetX MNXR80504

49. isopentadecanoyl-CDPdiacylglycerolsn-glycerol-3-phosphate 3-phosphatidyltransferase, EC 2.7.8.5
   CDP-1,2-diisopentadecanoylglycerol (13-methyl-tetradecanoyl, iso-C15) + Glycerol 3-phosphate → CMP + H+ + Phosphatidylglycerophosphate (13-methyltetradecanoyl, iso-C15)  (cytoplasm)
   Genes: g.2656.peg.2390
   MetaNetX MNXR28719

50. isopentadecanoyl-Phosphatidylglycerophosphate phosphohydrolase, EC 3.1.3.27
   H2O + Phosphatidylglycerophosphate (13-methyltetradecanoyl, iso-C15) → Phosphatidylglycerol (13-methyltetradecanoyl, iso-C15) + phosphate  (cytoplasm)
   Genes: g.2656.peg.1383
   MetaNetX MNXR28725

51. isopentadecanoyl-CDPdiacylglycerol-serine O-phosphatidyltransferase, EC 2.7.8.8
   CDP-1,2-diisopentadecanoylglycerol (13-methyl-tetradecanoyl, iso-C15) + L-serine → CMP + H+ + Phosphatidylserine (13-methyl-tetradecanoyl, iso-C15)  (cytoplasm)
   Genes: g.2656.peg.2958
   MetaNetX MNXR28686

52. isopentadecanoyl-phosphatidylserine decarboxylase, EC 4.1.1.65
   H+ + Phosphatidylserine (13-methyl-tetradecanoyl, iso-C15) → CO2 + Phosphatidylethanolamine (13-methyl-tetradecanoyl, iso-C15)  (cytoplasm)
   Genes: g.2656.peg.2527 or g.2656.peg.13
   MetaNetX MNXR28692

53. isopentadecanoyl-glycerol-3-phosphate O-acyltransferase, EC 2.3.1.15
   Glycerol 3-phosphate + H+ + fa3coa,Iso-C15:0 CoA Isopentadecanoyl-CoA → 1-isopentadecanoyl-sn-glycerol 3-phosphate (13-methyl-tetradecanoyl, iso-C15) + CoA  (cytoplasm)
   Genes: g.2656.peg.2179 and g.2656.peg.2739
   MetaNetX MNXR28665

54. isoheptadecanoyl-1-acylglycerol-3-phosphate O-acyltransferase, EC 2.3.1.51
   1-isoheptadecanoyl-sn-glycerol 3-phosphate (15-methyl-hexadecanoyl, iso-C17) + fa11coa, Iso-C17:0 CoA Isoheptadecanoyl-CoA → CoA + 1,2-diisoheptadecanoyl-sn-glycerol 3-phosphate (15-methyl-hexadecanoyl, iso-C17)  (cytoplasm)
   Genes: g.2656.peg.1882 or g.2656.peg.1227 or g.2656.peg.2316
   MetaNetX MNXR28672

55. isoheptadecanoyl-phosphatidate cytidylyltransferase, EC 2.7.7.41
   CTP + H+ + 1,2-diisoheptadecanoyl-sn-glycerol 3-phosphate (15-methyl-hexadecanoyl, iso-C17) → CDP-1,2-diisoheptadecanoylglycerol (15-methyl-hexadecanoyl, iso-C17) + Diphosphate  (cytoplasm)
   Genes: g.2656.peg.1435 or g.2656.peg.51
   MetaNetX MNXR80501

56. isoheptadecanoyl-CDPdiacylglycerolsn-glycerol-3-phosphate 3-phosphatidyltransferase, EC 2.7.8.5
   CDP-1,2-diisoheptadecanoylglycerol (15-methyl-hexadecanoyl, iso-C17) + Glycerol 3-phosphate → CMP + H+ + Phosphatidylglycerophosphate (15-methyl-hexadecanoyl, iso-C17)  (cytoplasm)
   Genes: g.2656.peg.2390
   MetaNetX MNXR28716

57. isoheptadecanoyl-Phosphatidylglycerophosphate phosphohydrolase, EC 3.1.3.27
   H2O + Phosphatidylglycerophosphate (15-methyl-hexadecanoyl, iso-C17) → Phosphatidylglycerol (15-methyl-hexadecanoyl, iso-C17) + phosphate  (cytoplasm)
   Genes: g.2656.peg.1383
   MetaNetX MNXR28722

58. isoheptadecanoyl-CDPdiacylglycerol-serine O-phosphatidyltransferase, EC 2.7.8.8
   CDP-1,2-diisoheptadecanoylglycerol (15-methyl-hexadecanoyl, iso-C17) + L-serine → CMP + H+ + Phosphatidylserine (15-methyl-hexadecanoyl, iso-C17)  (cytoplasm)
   Genes: g.2656.peg.2958
   MetaNetX MNXR28683

59. isoheptadecanoyl-phosphatidylserine decarboxylase, EC 4.1.1.65
   H+ + Phosphatidylserine (15-methyl-hexadecanoyl, iso-C17) → CO2 + Phosphatidylethanolamine (15-methyl-hexadecanoyl, iso-C17)  (cytoplasm)
   Genes: g.2656.peg.2527 or g.2656.peg.13
   MetaNetX MNXR28689

60. isoheptadecanoyl-glycerol-3-phosphate O-acyltransferase, EC 2.3.1.15
   Glycerol 3-phosphate + fa11coa, Iso-C17:0 CoA Isoheptadecanoyl-CoA → 1-isoheptadecanoyl-sn-glycerol 3-phosphate (15-methyl-hexadecanoyl, iso-C17) + CoA  (cytoplasm)
   Genes: g.2656.peg.2739 and g.2656.peg.2179
   MetaNetX MNXR28662

61. isohexadecanoyl-1-acylglycerol-3-phosphate O-acyltransferase, EC 2.3.1.51
   1-isohexadecanoyl-sn-glycerol 3-phosphate (14-methyl-pentadecanoyl, iso-C16) + fa6coa,Iso-C16:0 CoA Isohexadecanoyl-CoA → CoA + H+ + 1,2-diisohexadecanoyl-sn-glycerol 3-phosphate (14-methyl-pentadecanoyl, iso-C16)  (cytoplasm)
   Genes: g.2656.peg.2316 or g.2656.peg.1882 or g.2656.peg.1227
   MetaNetX MNXR28676

62. isohexadecanoyl-phosphatidate cytidylyltransferase, EC 2.7.7.41
   CTP + H+ + 1,2-diisohexadecanoyl-sn-glycerol 3-phosphate (14-methyl-pentadecanoyl, iso-C16) → CDP-1,2-diisohexadecanoylglycerol (14-methyl-pentadecanoyl, iso-C16) + Diphosphate  (cytoplasm)
   Genes: g.2656.peg.1435 or g.2656.peg.51
   MetaNetX MNXR80506

63. isohexadecanoyl-CDPdiacylglycerolsn-glycerol-3-phosphate 3-phosphatidyltransferase, EC 2.7.8.5
   CDP-1,2-diisohexadecanoylglycerol (14-methyl-pentadecanoyl, iso-C16) + Glycerol 3-phosphate → CMP + H+ + Phosphatidylglycerophosphate (14-methylpentadecanoyl, iso-C16)  (cytoplasm)
   Genes: g.2656.peg.2390
   MetaNetX MNXR28721

64. isohexadecanoyl-Phosphatidylglycerophosphate phosphohydrolase, EC 3.1.3.27
   H2O + Phosphatidylglycerophosphate (14-methylpentadecanoyl, iso-C16) → Phosphatidylglycerol (14-methylpentadecanoyl, iso-C16) + phosphate  (cytoplasm)
   Genes: g.2656.peg.1383
   MetaNetX MNXR28727

65. isohexadecanoyl-CDPdiacylglycerol-serine O-phosphatidyltransferase, EC 2.7.8.8
   CDP-1,2-diisohexadecanoylglycerol (14-methyl-pentadecanoyl, iso-C16) + L-serine → CMP + H+ + Phosphatidylserine (14-methyl-pentadecanoyl, iso-C16)  (cytoplasm)
   Genes: g.2656.peg.2958
   MetaNetX MNXR28688

66. isohexadecanoyl-phosphatidylserine decarboxylase, EC 4.1.1.65
   H+ + Phosphatidylserine (14-methyl-pentadecanoyl, iso-C16) → CO2 + Phosphatidylethanolamine (14-methyl-pentadecanoyl, iso-C16)  (cytoplasm)
   Genes: g.2656.peg.13 or g.2656.peg.2527
   MetaNetX MNXR28694

67. isohexadecanoyl-glycerol-3-phosphate O-acyltransferase, EC 2.3.1.15
   Glycerol 3-phosphate + H+ + fa6coa,Iso-C16:0 CoA Isohexadecanoyl-CoA → 1-isohexadecanoyl-sn-glycerol 3-phosphate (14-methyl-pentadecanoyl, iso-C16) + CoA  (cytoplasm)
   Genes: g.2656.peg.2179 and g.2656.peg.2739
   MetaNetX MNXR28667

68. anteisopentadecanoyl-1-acylglycerol-3-phosphate O-acyltransferase, EC 2.3.1.51
   1-anteisopentadecanoyl-sn-glycerol 3-phosphate (12-methyl-tetradecanoyl, anteiso-C15) + fa4coa,Anteiso-C15:0 CoA Anteisopentadecanoyl-CoA → CoA + H+ + 1,2-dianteisopentadecanoyl-sn-glycerol 3-phosphate (12-methyl-tetradecanoyl, anteiso-C15)  (cytoplasm)
   Genes: g.2656.peg.1882 or g.2656.peg.1227 or g.2656.peg.2316
   MetaNetX MNXR28675

69. anteisopentadecanoyl-phosphatidate cytidylyltransferase, EC 2.7.7.41
   CTP + H+ + 1,2-dianteisopentadecanoyl-sn-glycerol 3-phosphate (12-methyl-tetradecanoyl, anteiso-C15) → CDP-1,2-dianteisopentadecanoylglycerol (12-methyl-tetradecanoyl, anteiso-C15) + Diphosphate  (cytoplasm)
   Genes: g.2656.peg.51 or g.2656.peg.1435
   MetaNetX MNXR80505

70. anteisopentadecanoyl-CDPdiacylglycerolsn-glycerol-3-phosphate 3-phosphatidyltransferase, EC 2.7.8.5
   CDP-1,2-dianteisopentadecanoylglycerol (12-methyl-tetradecanoyl, anteiso-C15) + Glycerol 3-phosphate → CMP + H+ + Phosphatidylglycerophosphate (12-methyl-tetradecanoyl, anteiso-C15)  (cytoplasm)
   Genes: g.2656.peg.2390
   MetaNetX MNXR28720

71. anteisopentadecanoyl-Phosphatidylglycerophosphate phosphohydrolase, EC 3.1.3.27
   H2O + Phosphatidylglycerophosphate (12-methyl-tetradecanoyl, anteiso-C15) → Phosphatidylglycerol (12-methyl-tetradecanoyl, anteiso-C15) + phosphate  (cytoplasm)
   Genes: g.2656.peg.1383
   MetaNetX MNXR28726

72. anteisopentadecanoyl-CDPdiacylglycerol-serine O-phosphatidyltransferase, EC 2.7.8.8
   CDP-1,2-dianteisopentadecanoylglycerol (12-methyl-tetradecanoyl, anteiso-C15) + L-serine → CMP + H+ + Phosphatidylserine (12-methyl-tetradecanoyl, anteiso-C15)  (cytoplasm)
   Genes: g.2656.peg.2958
   MetaNetX MNXR28687

73. anteisopentadecanoyl-phosphatidylserine decarboxylase, EC 4.1.1.65
   H+ + Phosphatidylserine (12-methyl-tetradecanoyl, anteiso-C15) → CO2 + Phosphatidylethanolamine (12-methyl-tetradecanoyl, anteiso-C15)  (cytoplasm)
   Genes: g.2656.peg.13 or g.2656.peg.2527
   MetaNetX MNXR28693

74. anteisopentadecanoyl-glycerol-3-phosphate O-acyltransferase, EC 2.3.1.15
   fa4coa,Anteiso-C15:0 CoA Anteisopentadecanoyl-CoA + Glycerol 3-phosphate + H+ → 1-anteisopentadecanoyl-sn-glycerol 3-phosphate (12-methyl-tetradecanoyl, anteiso-C15) + CoA  (cytoplasm)
   Genes: g.2656.peg.2179 and g.2656.peg.2739
   MetaNetX MNXR28666

75. anteisoheptadecanoyl-1-acylglycerol-3-phosphate O-acyltransferase, EC 2.3.1.51
   1-anteisoheptadecanoyl-sn-glycerol 3-phosphate (14-methyl-hexadecanoyl, anteiso-C17) + fa12coa,Anteiso-C17:0 CoA Anteisoheptadecanoyl-CoA → CoA + 1,2-dianteisoheptadecanoyl-sn-glycerol 3-phosphate (14-methyl-hexadecanoyl, anteiso-C17)  (cytoplasm)
   Genes: g.2656.peg.1882 or g.2656.peg.1227 or g.2656.peg.2316
   MetaNetX MNXR28671

76. anteisoheptadecanoyl-phosphatidate cytidylyltransferase, EC 2.7.7.41
   CTP + H+ + 1,2-dianteisoheptadecanoyl-sn-glycerol 3-phosphate (14-methyl-hexadecanoyl, anteiso-C17) → CDP-1,2-dianteisoheptadecanoylglycerol (14-methyl-hexadecanoyl, anteiso-C17) + Diphosphate  (cytoplasm)
   Genes: g.2656.peg.1435 or g.2656.peg.51
   MetaNetX MNXR80502

77. anteisoheptadecanoyl-CDPdiacylglycerolsn-glycerol-3-phosphate 3-phosphatidyltransferase, EC 2.7.8.5
   CDP-1,2-dianteisoheptadecanoylglycerol (14-methyl-hexadecanoyl, anteiso-C17) + Glycerol 3-phosphate → CMP + H+ + Phosphatidylglycerophosphate (14-methyl-hexadecanoyl, anteiso-C17)  (cytoplasm)
   Genes: g.2656.peg.2390
   MetaNetX MNXR28717

78. anteisoheptadecanoyl-Phosphatidylglycerophosphate phosphohydrolase, EC 3.1.3.27
   H2O + Phosphatidylglycerophosphate (14-methyl-hexadecanoyl, anteiso-C17) → Phosphatidylglycerol (14-methyl-hexadecanoyl, anteiso-C17) + phosphate  (cytoplasm)
   Genes: g.2656.peg.1383
   MetaNetX MNXR28723

79. anteisoheptadecanoyl-CDPdiacylglycerol-serine O-phosphatidyltransferase, EC 2.7.8.8
   CDP-1,2-dianteisoheptadecanoylglycerol (14-methyl-hexadecanoyl, anteiso-C17) + L-serine → CMP + H+ + Phosphatidylserine (14-methyl-hexadecanoyl, anteiso-C17)  (cytoplasm)
   Genes: g.2656.peg.2958
   MetaNetX MNXR28684

80. anteisoheptadecanoyl-phosphatidylserine decarboxylase, EC 4.1.1.65
   H+ + Phosphatidylserine (14-methyl-hexadecanoyl, anteiso-C17) → CO2 + Phosphatidylethanolamine (14-methyl-hexadecanoyl, anteiso-C17)  (cytoplasm)
   Genes: g.2656.peg.2527 or g.2656.peg.13
   MetaNetX MNXR28690

81. anteisoheptadecanoyl-glycerol-3-phosphate O-acyltransferase, EC 2.3.1.15
   fa12coa,Anteiso-C17:0 CoA Anteisoheptadecanoyl-CoA + Glycerol 3-phosphate → 1-anteisoheptadecanoyl-sn-glycerol 3-phosphate (14-methyl-hexadecanoyl, anteiso-C17) + CoA  (cytoplasm)
   Genes: g.2656.peg.2739 and g.2656.peg.2179
   MetaNetX MNXR28663

82. diacylglycerol kinase (n-C12:0), EC 2.7.1.107
   1,2-Diacyl-sn-glycerol (didodecanoyl, n-C12:0) + ATP → ADP + H+ + 1,2-didodecanoyl-sn-glycerol 3-phosphate  (cytoplasm)
   Genes: g.2656.peg.2704
   MetaNetX MNXR94179

83. CDP-diacylglycerol synthetase (n-C12:0), EC 2.7.7.41
   CTP + H+ + 1,2-didodecanoyl-sn-glycerol 3-phosphate → CDP-1,2-didodecanoylglycerol + Diphosphate  (cytoplasm)
   Genes: g.2656.peg.51 or g.2656.peg.1435
   MetaNetX MNXR68647

84. Phosphatidylglycerol synthase (n-C12:0), EC 2.7.8.5
   CDP-1,2-didodecanoylglycerol + Glycerol 3-phosphate → CMP + H+ + Phosphatidylglycerophosphate (didodecanoyl, n-C12:0)  (cytoplasm)
   Genes: g.2656.peg.2390
   MetaNetX MNXR69692

85. phosphatidylglycerol phosphate phosphatase (n-C14:0), EC 3.1.3.27
   H2O + Phosphatidylglycerophosphate (didodecanoyl, n-C12:0) → Phosphatidylglycerol (didodecanoyl, n-C12:0) + phosphate  (cytoplasm)
   Genes: g.2656.peg.1383
   MetaNetX MNXR69680

86. Phosphatidylserine syntase (n-C12:0), EC 2.7.8.8
   CDP-1,2-didodecanoylglycerol + L-serine → CMP + H+ + phosphatidylserine (didodecanoyl, n-C12:0)  (cytoplasm)
   Genes: g.2656.peg.2958
   MetaNetX MNXR69812

87. Phosphatidylserine decarboxylase (n-C12:0), EC 4.1.1.65
   H+ + phosphatidylserine (didodecanoyl, n-C12:0) → CO2 + phosphatidylethanolamine (didodecanoyl, n-C12:0)  (cytoplasm)
   Genes: g.2656.peg.2527 or g.2656.peg.13
   MetaNetX MNXR84034

88. diacylglycerol kinase (n-C14:0), EC 2.7.1.107
   1,2-Diacyl-sn-glycerol (ditetradecanoyl, n-C14:0) + ATP → ADP + H+ + 1,2-ditetradecanoyl-sn-glycerol 3-phosphate  (cytoplasm)
   Genes: g.2656.peg.2704
   MetaNetX MNXR94180

89. diacylglycerol kinase (n-C14:1), EC 2.7.1.107
   1,2-Diacyl-sn-glycerol (ditetradec-7-enoyl, n-C14:1) + ATP → ADP + H+ + 1,2-ditetradec-7-enoyl-sn-glycerol 3-phosphate  (cytoplasm)
   Genes: g.2656.peg.2704
   MetaNetX MNXR94181

90. CDP-diacylglycerol synthetase (n-C14:1), EC 2.7.7.41
   CTP + H+ + 1,2-ditetradec-7-enoyl-sn-glycerol 3-phosphate → CDP-1,2-ditetradec-7-enoylglycerol + Diphosphate  (cytoplasm)
   Genes: g.2656.peg.51 or g.2656.peg.1435
   MetaNetX MNXR68649

91. Phosphatidylglycerol synthase (n-C14:1), EC 2.7.8.5
   CDP-1,2-ditetradec-7-enoylglycerol + Glycerol 3-phosphate → CMP + H+ + Phosphatidylglycerophosphate (ditetradec-7-enoyl, n-C14:1)  (cytoplasm)
   Genes: g.2656.peg.2390
   MetaNetX MNXR69694

92. phosphatidylglycerol phosphate phosphatase (n-C14:1), EC 3.1.3.27
   H2O + Phosphatidylglycerophosphate (ditetradec-7-enoyl, n-C14:1) → Phosphatidylglycerol (ditetradec-7-enoyl, n-C14:1) + phosphate  (cytoplasm)
   Genes: g.2656.peg.1383
   MetaNetX MNXR94244

93. Phosphatidylserine syntase (n-C14:1), EC 2.7.8.8
   CDP-1,2-ditetradec-7-enoylglycerol + L-serine → CMP + H+ + phosphatidylserine (ditetradec-7-enoyl, n-C14:1)  (cytoplasm)
   Genes: g.2656.peg.2958
   MetaNetX MNXR69814

94. Phosphatidylserine decarboxylase (n-C14:1), EC 4.1.1.65
   H+ + phosphatidylserine (ditetradec-7-enoyl, n-C14:1) → CO2 + phosphatidylethanolamine (ditetradec-7-enoyl, n-C14:1)  (cytoplasm)
   Genes: g.2656.peg.13 or g.2656.peg.2527
   MetaNetX MNXR94266

95. diacylglycerol kinase (n-C16:0), EC 2.7.1.107
   1,2-Diacyl-sn-glycerol (dihexadecanoyl, n-C16:0) + ATP → ADP + H+ + 1,2-dihexadecanoyl-sn-glycerol 3-phosphate  (cytoplasm)
   Genes: g.2656.peg.2704
   MetaNetX MNXR82117

96. diacylglycerol kinase (n-C16:1), EC 2.7.1.107
   1,2-Diacyl-sn-glycerol (dihexadec-9-enoyl, n-C16:1) + ATP → ADP + H+ + 1,2-dihexadec-9-enoyl-sn-glycerol 3-phosphate  (cytoplasm)
   Genes: g.2656.peg.2704
   MetaNetX MNXR94182

97. CDP-diacylglycerol synthetase (n-C16:1), EC 2.7.7.41
   CTP + H+ + 1,2-dihexadec-9-enoyl-sn-glycerol 3-phosphate → CDP-1,2-dihexadec-9-enoylglycerol + Diphosphate  (cytoplasm)
   Genes: g.2656.peg.1435 or g.2656.peg.51
   MetaNetX MNXR68652

98. Phosphatidylglycerol synthase (n-C16:1), EC 2.7.8.5
   CDP-1,2-dihexadec-9-enoylglycerol + Glycerol 3-phosphate → CMP + H+ + Phosphatidylglycerophosphate (dihexadec-9-enoyl, n-C16:1)  (cytoplasm)
   Genes: g.2656.peg.2390
   MetaNetX MNXR69697

99. phosphatidylglycerol phosphate phosphatase (n-C16:1), EC 3.1.3.27
   H2O + Phosphatidylglycerophosphate (dihexadec-9-enoyl, n-C16:1) → Phosphatidylglycerol (dihexadec-9-enoyl, n-C16:1) + phosphate  (cytoplasm)
   Genes: g.2656.peg.1383
   MetaNetX MNXR69685

100. Phosphatidylserine syntase (n-C16:1), EC 2.7.8.8
   CDP-1,2-dihexadec-9-enoylglycerol + L-serine → CMP + H+ + phosphatidylserine (dihexadec-9-enoyl, n-C16:1)  (cytoplasm)
   Genes: g.2656.peg.2958
   MetaNetX MNXR69816

101. Phosphatidylserine decarboxylase (n-C16:1), EC 4.1.1.65
   H+ + phosphatidylserine (dihexadec-9-enoyl, n-C16:1) → CO2 + phosphatidylethanolamine (dihexadec-9enoyl, n-C16:1)  (cytoplasm)
   Genes: g.2656.peg.13 or g.2656.peg.2527
   MetaNetX MNXR84036

102. diacylglycerol kinase (n-C18:0), EC 2.7.1.107
   1,2-Diacyl-sn-glycerol (dioctadecanoyl, n-C18:0) + ATP → ADP + H+ + 1,2-dioctadecanoyl-sn-glycerol 3-phosphate  (cytoplasm)
   Genes: g.2656.peg.2704
   MetaNetX MNXR94183

103. diacylglycerol kinase (n-C18:1), EC 2.7.1.107
   1,2-Diacyl-sn-glycerol (dioctadec-11-enoyl, n-C18:1) + ATP → ADP + H+ + 1,2-dioctadec-11-enoyl-sn-glycerol 3-phosphate  (cytoplasm)
   Genes: g.2656.peg.2704
   MetaNetX MNXR94184

104. CDP-diacylglycerol synthetase (n-C18:1), EC 2.7.7.41
   CTP + H+ + 1,2-dioctadec-11-enoyl-sn-glycerol 3-phosphate → CDP-1,2-dioctadec-11-enoylglycerol + Diphosphate  (cytoplasm)
   Genes: g.2656.peg.51 or g.2656.peg.1435
   MetaNetX MNXR68654

105. Phosphatidylglycerol synthase (n-C18:1), EC 2.7.8.5
   CDP-1,2-dioctadec-11-enoylglycerol + Glycerol 3-phosphate → CMP + H+ + Phosphatidylglycerophosphate (dioctadec-11-enoyl, n-C18:1)  (cytoplasm)
   Genes: g.2656.peg.2390
   MetaNetX MNXR69699

106. phosphatidylglycerol phosphate phosphatase (n-C18:1), EC 3.1.3.27
   H2O + Phosphatidylglycerophosphate (dioctadec-11-enoyl, n-C18:1) → Phosphatidylglycerol (dioctadec-11-enoyl, n-C18:1) + phosphate  (cytoplasm)
   Genes: g.2656.peg.1383
   MetaNetX MNXR69687

107. Phosphatidylserine syntase (n-C18:1), EC 2.7.8.8
   CDP-1,2-dioctadec-11-enoylglycerol + L-serine → CMP + H+ + phosphatidylserine (dioctadec-11-enoyl, n-C18:1)  (cytoplasm)
   Genes: g.2656.peg.2958
   MetaNetX MNXR69818

108. Phosphatidylserine decarboxylase (n-C18:1), EC 4.1.1.65
   H+ + phosphatidylserine (dioctadec-11-enoyl, n-C18:1) → CO2 + phosphatidylethanolamine (dioctadec-11-enoyl, n-C18:1)  (cytoplasm)
   Genes: g.2656.peg.2527 or g.2656.peg.13
   MetaNetX MNXR69807

109. glycerol-3-phosphate acyltransferase (C12:0), EC 2.3.1.15
   Dodecanoyl-ACP (n-C12:0ACP) + Glycerol 3-phosphate → 1-acyl-sn-glycerol 3-phosphate(2-) + acyl carrier protein  (cytoplasm)
   Genes: g.2656.peg.2739 and g.2656.peg.2179
   MetaNetX MNXR55513

110. 1-tetradecanoyl-sn-glycerol 3-phosphate O-acyltransferase (n-C12:0), EC 2.3.1.51
   1-acyl-sn-glycerol 3-phosphate(2-) + Dodecanoyl-ACP (n-C12:0ACP) → acyl carrier protein + 1,2-didodecanoyl-sn-glycerol 3-phosphate  (cytoplasm)
   Genes: g.2656.peg.2316 or g.2656.peg.1227 or g.2656.peg.1882
   MetaNetX MNXR68311

111. glycerol-3-phosphate acyltransferase (C14:0), EC 2.3.1.15
   Glycerol 3-phosphate + Myristoyl-ACP (n-C14:0ACP) → 1-tetradecanoyl-sn-glycerol 3-phosphate + acyl carrier protein  (cytoplasm)
   Genes: g.2656.peg.2179 and g.2656.peg.2739
   MetaNetX MNXR69065

112. 1-tetradecanoyl-sn-glycerol 3-phosphate O-acyltransferase (n-C14:0), EC 2.3.1.51
   1-tetradecanoyl-sn-glycerol 3-phosphate + Myristoyl-ACP (n-C14:0ACP) → acyl carrier protein + 1,2-ditetradecanoyl-sn-glycerol 3-phosphate  (cytoplasm)
   Genes: g.2656.peg.2316 or g.2656.peg.1882 or g.2656.peg.1227
   MetaNetX MNXR81582

113. glycerol-3-phosphate acyltransferase (C14:1), EC 2.3.1.15
   Glycerol 3-phosphate + cis-tetradec-7-enoyl-[acyl-carrier protein] (n-C14:1) → 1-tetradec-7-enoyl-sn-glycerol 3-phosphate + acyl carrier protein  (cytoplasm)
   Genes: g.2656.peg.2739 and g.2656.peg.2179
   MetaNetX MNXR69066

114. 1-tetradec-7-enoyl-sn-glycerol 3-phosphate O-acyltransferase (n-C14:1), EC 2.3.1.51
   1-tetradec-7-enoyl-sn-glycerol 3-phosphate + cis-tetradec-7-enoyl-[acyl-carrier protein] (n-C14:1) → acyl carrier protein + 1,2-ditetradec-7-enoyl-sn-glycerol 3-phosphate  (cytoplasm)
   Genes: g.2656.peg.2316 or g.2656.peg.1882 or g.2656.peg.1227
   MetaNetX MNXR68313

115. glycerol-3-phosphate acyltransferase (C16:0), EC 2.3.1.15
   Glycerol 3-phosphate + Palmitoyl-ACP (n-C16:0ACP) → 1-hexadecanoyl-sn-glycerol 3-phosphate + acyl carrier protein  (cytoplasm)
   Genes: g.2656.peg.2179 and g.2656.peg.2739
   MetaNetX MNXR69067

116. 1-hexadecanoyl-sn-glycerol 3-phosphate O-acyltransferase (n-C16:0), EC 2.3.1.51
   1-hexadecanoyl-sn-glycerol 3-phosphate + Palmitoyl-ACP (n-C16:0ACP) → acyl carrier protein + 1,2-dihexadecanoyl-sn-glycerol 3-phosphate  (cytoplasm)
   Genes: g.2656.peg.2316 or g.2656.peg.1882 or g.2656.peg.1227
   MetaNetX MNXR81583

117. glycerol-3-phosphate acyltransferase (C16:1), EC 2.3.1.15
   Glycerol 3-phosphate + cis-hexadec-9-enoyl-[acyl-carrier protein] (n-C16:1) → 1-hexadec-9-enoyl-sn-glycerol 3-phosphate + acyl carrier protein  (cytoplasm)
   Genes: g.2656.peg.2179 and g.2656.peg.2739
   MetaNetX MNXR82925

118. 1-hexadec-7-enoyl-sn-glycerol 3-phosphate O-acyltransferase (n-C16:1), EC 2.3.1.51
   1-hexadec-9-enoyl-sn-glycerol 3-phosphate + cis-hexadec-9-enoyl-[acyl-carrier protein] (n-C16:1) → acyl carrier protein + 1,2-dihexadec-9-enoyl-sn-glycerol 3-phosphate  (cytoplasm)
   Genes: g.2656.peg.2316 or g.2656.peg.1882 or g.2656.peg.1227
   MetaNetX MNXR81585

119. glycerol-3-phosphate acyltransferase (C18:0), EC 2.3.1.15
   Glycerol 3-phosphate + Octadecanoyl-ACP (n-C18:0ACP) → 1-octadecanoyl-sn-glycerol 3-phosphate + acyl carrier protein  (cytoplasm)
   Genes: g.2656.peg.2739 and g.2656.peg.2179
   MetaNetX MNXR82926

120. 1-octadecanoyl-sn-glycerol 3-phosphate O-acyltransferase (n-C18:0), EC 2.3.1.51
   1-octadecanoyl-sn-glycerol 3-phosphate + Octadecanoyl-ACP (n-C18:0ACP) → acyl carrier protein + 1,2-dioctadecanoyl-sn-glycerol 3-phosphate  (cytoplasm)
   Genes: g.2656.peg.2316 or g.2656.peg.1227 or g.2656.peg.1882
   MetaNetX MNXR81586

121. glycerol-3-phosphate acyltransferase (C18:1), EC 2.3.1.15
   Glycerol 3-phosphate + cis-octadec-11-enoyl-[acyl-carrier protein] (n-C18:1) → 1-octadec-11-enoyl-sn-glycerol 3-phosphate + acyl carrier protein  (cytoplasm)
   Genes: g.2656.peg.2739 and g.2656.peg.2179
   MetaNetX MNXR82928

122. 1-octadec-7-enoyl-sn-glycerol 3-phosphate O-acyltransferase (n-C18:1), EC 2.3.1.51
   1-octadec-11-enoyl-sn-glycerol 3-phosphate + cis-octadec-11-enoyl-[acyl-carrier protein] (n-C18:1) → acyl carrier protein + 1,2-dioctadec-11-enoyl-sn-glycerol 3-phosphate  (cytoplasm)
   Genes: g.2656.peg.1882 or g.2656.peg.1227 or g.2656.peg.2316
   MetaNetX MNXR81588

123. Glycerol-3-Phosphate Dehydrogenase (NAD), EC 1.1.1.94
   Glycerol 3-phosphate + NAD+ ⇌ Dihydroxyacetone phosphate + H+ + NADH  (cytoplasm)
   Genes: g.2656.peg.1617 or g.2656.peg.1617
   MetaNetX MNXR2438

124. glycerol-3-phosphate dehydrogenase (NADP), EC 1.1.1.94
   Glycerol 3-phosphate + NADP+ → Dihydroxyacetone phosphate + H+ + NADPH  (cytoplasm)
   Genes: g.2656.peg.1617 or g.2656.peg.1617
   Rhea 11099; KEGG R00844; MetaNetX MNXR99877

125. anteisoheptadecanoyl-Diacylglycerol kinase, EC 2.7.1.107
   1,2-Dianteisoheptadecanoyl-sn-glycerol + ATP → ADP + H+ + 1,2-dianteisoheptadecanoyl-sn-glycerol 3-phosphate (14-methyl-hexadecanoyl, anteiso-C17)  (cytoplasm)
   Genes: g.2656.peg.2704
   MetaNetX MNXR28711

126. anteisopentadecanoyl-Diacylglycerol kinase, EC 2.7.1.107
   1,2-Dianteisopentadecanoyl-sn-glycerol + ATP → ADP + H+ + 1,2-dianteisopentadecanoyl-sn-glycerol 3-phosphate (12-methyl-tetradecanoyl, anteiso-C15)  (cytoplasm)
   Genes: g.2656.peg.2704
   MetaNetX MNXR28714

127. isoheptadecanoyl-Diacylglycerol kinase, EC 2.7.1.107
   1,2-Diisoheptadecanoyl-sn-glycerol + ATP → ADP + H+ + 1,2-diisoheptadecanoyl-sn-glycerol 3-phosphate (15-methyl-hexadecanoyl, iso-C17)  (cytoplasm)
   Genes: g.2656.peg.2704
   MetaNetX MNXR28710

128. isohexadecanoyl-Diacylglycerol kinase, EC 2.7.1.107
   1,2-Diisohexadecanoyl-sn-glycerol + ATP → ADP + H+ + 1,2-diisohexadecanoyl-sn-glycerol 3-phosphate (14-methyl-pentadecanoyl, iso-C16)  (cytoplasm)
   Genes: g.2656.peg.2704
   MetaNetX MNXR28715

129. isopentadecanoyl-Diacylglycerol kinase, EC 2.7.1.107
   1,2-Diisopentadecanoyl-sn-glycerol + ATP → ADP + H+ + 1,2-diisopentadecanoyl-sn-glycerol 3-phosphate (13-methyl-tetradecanoyl, iso-C15)  (cytoplasm)
   Genes: g.2656.peg.2704
   MetaNetX MNXR28713

130. isotetradecanoyl-Diacylglycerol kinase, EC 2.7.1.107
   1,2-Diisotetradecanoyl-sn-glycerol + ATP → ADP + H+ + 1,2-diisotetradecanoyl-sn-glycerol 3-phosphate (12-methyl-tridecanoyl, iso-C14)  (cytoplasm)
   Genes: g.2656.peg.2704
   MetaNetX MNXR28712

131. Phosphoethanolamine Cytidyltransferase, EC 2.7.7.14
   CTP + O-phosphonatoethanaminium(1-) + H+ → CDP-ethanolamine(1-) + Diphosphate  (cytoplasm)
   Genes: g.2656.peg.2825
   Rhea 24595; KEGG R02038; MetaNetX MNXR102498

Genes: g.2656.peg.446, g.2656.peg.1227, g.2656.peg.1882, g.2656.peg.2316, g.2656.peg.558, g.2656.peg.2501, g.2656.peg.2704, g.2656.peg.51, g.2656.peg.1435, g.2656.peg.2739, g.2656.peg.2179, g.2656.peg.1617, g.2656.peg.2825, g.2656.peg.1383, g.2656.peg.2390, g.2656.peg.2527, g.2656.peg.13, g.2656.peg.2958